Organism: Teredinibacter turnerae T7901, genome GCF_000023025.1 (Gammaproteobacteria); 11 of 21 orthologous groups of one pathway present.

- SUI1, Translation initiation factor 1 (eIF-1/SUI1) (COG0023): TERTU_RS04515 (WP_015818810.1, 107 aa)
- TufA, Translation elongation factor EF-Tu, a GTPase (COG0050): TERTU_RS03880 (WP_015819909.1, 407 aa)
- Pth, Peptidyl-tRNA hydrolase (COG0193; EC 3.1.1.29): TERTU_RS17085 (WP_015820643.1, 193 aa)
- PrfA, Protein chain release factor RF1 (COG0216): TERTU_RS17040 (WP_015817817.1, 360 aa)
- Efp, Translation elongation factor P (EF-P)/translation initiation factor 5A (eIF-5A) (COG0231): TERTU_RS02905 (WP_015818878.1, 189 aa)
- Tsf, Translation elongation factor EF-Ts (COG0264): TERTU_RS04440 (WP_015819858.1, 293 aa)
- InfC, Translation initiation factor IF-3 (COG0290): TERTU_RS06430 (WP_026160453.1, 180 aa)
- FusA, Translation elongation factor EF-G, a GTPase (COG0480): TERTU_RS03875 (WP_015817803.1, 703 aa)
- InfB, Translation initiation factor IF-2, a GTPase (COG0532): TERTU_RS14225 (WP_015820772.1, 940 aa)
- PrfB, Protein chain release factor PrfB (COG1186): TERTU_RS05205 (WP_143876269.1, 364 aa), TERTU_RS08160 (WP_015820329.1, 135 aa)
- PrfC, Peptide chain release factor RF-3 (COG4108): TERTU_RS03065 (WP_015819801.1, 527 aa)
Not found in this genome: InfA (COG0361), SUI2 (COG1093), GCD2 (COG1184), eRF1 (COG1503), GCD7 (COG1601), TIF6 (COG1976), EFB1 (COG2092), SelB (COG3276), TEF1 (COG5256), GCD11 (COG5257)

Pathway or system: Translation factors.
